(S)-3-hydroxy-3-methylglutaryl-CoA degradation in Trypanosoma conorhini

Class: Metabolic intermediate metabolism. Proteins placed by automatic annotation (unreviewed entries).

Sub-pathway: acetoacetate from (S)-3-hydroxy-3-methylglutaryl-CoA
Step 1 of 1: hydroxymethylglutaryl-CoA lyase (EC 4.1.3.4). Genes: Tco025E_09494 (A0A3R7JV33)
  (3S)-3-hydroxy-3-methylglutaryl-CoA = acetoacetate + acetyl-CoA [RHEA:24404]
